Lipoprotein biosynthesis (signal peptide cleavage) in Phytohabitans rumicis

Class: Protein modification. Proteins placed by automatic annotation (unreviewed entries).

Other members. Genes: lspA (Prum_019690, A0A6V8L2J2)
